Pathway: Cysteine and methionine metabolism - Kutzneria sp. CA-103260
KEGG pathway kut00270
Organism: Kutzneria sp. CA-103260 (Prokaryotes > Bacteria > Actinomycetota > Kutzneria)
Genes are placed on KEGG's reference pathway by orthology. The organism may not use every step.
Class: Metabolism > Amino acid metabolism

## Methionine biosynthesis, aspartate => homoserine => methionine (module M00017, complete in this genome)
Step 1: L-Aspartate => 4-Phospho-L-aspartate. ATP + L-Aspartate <=> ADP + 4-Phospho-L-aspartate (R00480, EC 2.7.2.4). Catalysed by aspartate kinase: lysC (JJ691_75210).
Step 2: 4-Phospho-L-aspartate => L-Aspartate 4-semialdehyde. L-Aspartate 4-semialdehyde + Orthophosphate + NADP+ <=> 4-Phospho-L-aspartate + NADPH + H+ (R02291, EC 1.2.1.11). Catalysed by aspartate-semialdehyde dehydrogenase: JJ691_75200.
Step 3: L-Aspartate 4-semialdehyde <=> L-Homoserine. L-Homoserine + NAD+ <=> L-Aspartate 4-semialdehyde + NADH + H+ (R01773, EC 1.1.1.3). Catalysed by homoserine dehydrogenase: thrA (JJ691_89750). Alternatively: L-Homoserine + NADP+ <=> L-Aspartate 4-semialdehyde + NADPH + H+ (R01775, EC 1.1.1.3). Catalysed by homoserine dehydrogenase: thrA.
Step 4: L-Homoserine <=> O-Succinyl-L-homoserine. Succinyl-CoA + L-Homoserine <=> CoA + O-Succinyl-L-homoserine (R01777, EC 2.3.1.46). Catalysed by homoserine O-acetyltransferase/O-succinyltransferase: metXA (JJ691_33170), metX (JJ691_88280).
Step 5: O-Succinyl-L-homoserine => L-Cystathionine. O-Succinyl-L-homoserine + L-Cysteine <=> L-Cystathionine + Succinate (R03260, EC 2.5.1.48). Catalysed by cystathionine gamma-synthase: metB_1 (JJ691_69290).
Step 6: From the product of step 3: L-Homoserine => O-Phospho-L-homoserine. ATP + L-Homoserine <=> ADP + O-Phospho-L-homoserine (R01771, EC 2.7.1.39). Catalysed by homoserine kinase: thrB (JJ691_89770).
Step 7: O-Phospho-L-homoserine => L-Cystathionine. Reaction R13363. No gene is listed for this step.
Step 8: L-Cystathionine => L-Homocysteine. L-Cystathionine + H2O <=> L-Homocysteine + Ammonia + Pyruvate (R01286, EC 4.4.1.13). Catalysed by cysteine-S-conjugate beta-lyase: JJ691_07230, JJ691_09470.
Step 9: L-Homocysteine => L-Methionine. 5-Methyltetrahydrofolate + L-Homocysteine <=> Tetrahydrofolate + L-Methionine (R00946, EC 2.1.1.13). Catalysed by 5-methyltetrahydrofolate--homocysteine methyltransferase: metH (JJ691_41520). Alternatively: 5-Methyltetrahydropteroyltri-L-glutamate + L-Homocysteine <=> Tetrahydropteroyltri-L-glutamate + L-Methionine (R04405, EC 2.1.1.14). Catalysed by 5-methyltetrahydropteroyltriglutamate--homocysteine methyltransferase: metE (JJ691_54140).

## Cysteine biosynthesis, homocysteine + serine => cysteine (module M00338, complete in this genome)
Step 1: L-Serine + L-Homocysteine => L-Cystathionine. L-Serine + L-Homocysteine <=> L-Cystathionine + H2O (R01290, EC 4.2.1.22). Catalysed by cystathionine beta-synthase: JJ691_69310.
Step 2: L-Cystathionine <=> L-Cysteine. L-Cystathionine + H2O <=> L-Cysteine + Ammonia + 2-Oxobutanoate (R01001, EC 4.4.1.1). Catalysed by cystathionine gamma-lyase: JJ691_92020.

## Methionine salvage pathway (module M00034, partly present)
Step 1: L-Methionine => S-Adenosyl-L-methionine. Orthophosphate + Diphosphate + S-Adenosyl-L-methionine <=> ATP + L-Methionine + H2O (R00177, EC 2.5.1.6). Catalysed by S-adenosylmethionine synthetase: metK_1 (JJ691_43490), metK_2 (JJ691_45040).
Step 2: S-Adenosyl-L-methionine => S-Adenosylmethioninamine. S-Adenosyl-L-methionine + H+ <=> S-Adenosylmethioninamine + CO2 (R00178, EC 4.1.1.50). Catalysed by S-adenosylmethionine decarboxylase: speD (JJ691_03600).
Step 3: S-Adenosylmethioninamine => 5'-Methylthioadenosine. S-Adenosylmethioninamine + Putrescine <=> 5'-Methylthioadenosine + Spermidine (R01920, EC 2.5.1.16). Catalysed by spermidine synthase: speE (JJ691_03590).
Step 4: 5'-Methylthioadenosine => 5-Methylthio-D-ribose. Reaction R01401. No gene is listed for this step.
Step 5: 5-Methylthio-D-ribose => S-Methyl-5-thio-D-ribose 1-phosphate. Reaction R04143. No gene is listed for this step.
  Alternative to steps 4-5: 5'-Methylthioadenosine => S-Methyl-5-thio-D-ribose 1-phosphate. 5'-Methylthioadenosine + Orthophosphate <=> Adenine + S-Methyl-5-thio-D-ribose 1-phosphate (R01402, EC 2.4.2.28). Catalysed by purine-nucleoside/S-methyl-5'-thioadenosine phosphorylase / adenosine deaminase: yfiH (JJ691_94930).
Step 6: S-Methyl-5-thio-D-ribose 1-phosphate <=> S-Methyl-5-thio-D-ribulose 1-phosphate (R04420, EC 5.3.1.23). Catalysed by methylthioribose-1-phosphate isomerase: mri1 (JJ691_88780).
Step 7: S-Methyl-5-thio-D-ribulose 1-phosphate => 2,3-Diketo-5-methylthiopentyl-1-phosphate. Reaction R07392. No gene is listed for this step.
Step 8: 2,3-Diketo-5-methylthiopentyl-1-phosphate => 2-Hydroxy-3-keto-5-methylthiopentenyl-1-phosphate. Reaction R07393. No gene is listed for this step.
Step 9: 2-Hydroxy-3-keto-5-methylthiopentenyl-1-phosphate => 1,2-Dihydroxy-5-(methylthio)pent-1-en-3-one. Reaction R07394. No gene is listed for this step.
  Alternative to steps 8-9: 2,3-Diketo-5-methylthiopentyl-1-phosphate => 1,2-Dihydroxy-5-(methylthio)pent-1-en-3-one. 2,3-Diketo-5-methylthiopentyl-1-phosphate + H2O <=> 1,2-Dihydroxy-5-(methylthio)pent-1-en-3-one + Orthophosphate (R07395, EC 3.1.3.77). Catalysed by enolase-phosphatase E1: mtnC (JJ691_88800).
Step 10: 1,2-Dihydroxy-5-(methylthio)pent-1-en-3-one => 4-Methylthio-2-oxobutanoic acid. 1,2-Dihydroxy-5-(methylthio)pent-1-en-3-one + Oxygen <=> 4-Methylthio-2-oxobutanoic acid + Formate (R07364, EC 1.13.11.54). Catalysed by 1,2-dihydroxy-3-keto-5-methylthiopentene dioxygenase: JJ691_88790.
Step 11: 4-Methylthio-2-oxobutanoic acid => L-Methionine. Reaction R07396 or R12507. No gene is listed for this step.

## Further reactions
  S-Adenosyl-L-homocysteine => L-Homocysteine. S-Adenosyl-L-homocysteine + H2O <=> Adenosine + L-Homocysteine (R00192, EC 3.13.2.1). Catalysed by adenosylhomocysteinase: ahcY_1 (JJ691_44260), ahcY_2 (JJ691_46180), ahcY_3 (JJ691_87370).
  O-Acetyl-L-serine + Hydrogen sulfide => L-Cysteine. O-Acetyl-L-serine + Hydrogen sulfide <=> L-Cysteine + Acetate (R00897, EC 2.5.1.47). Catalysed by cysteine synthase: cysK_2 (JJ691_82940).
  L-Methionine => Methanethiol. L-Methionine + H2O <=> Methanethiol + Ammonia + 2-Oxobutanoate (R00654, EC 4.4.1.11). Catalysed by methionine-gamma-lyase: JJ691_26020, JJ691_49770, metB_2 (JJ691_85880).
  Methanethiol => L-Methionine. O-Acetyl-L-homoserine + Methanethiol <=> L-Methionine + Acetate (R00651, EC 2.5.1.49). Catalysed by O-acetylhomoserine (thiol)-lyase: metY_1 (JJ691_81560), metY_2 (JJ691_88270).
  5'-Methylthioadenosine => 5'-S-Methyl-5'-thioinosine. 5'-Methylthioadenosine + H2O <=> 5'-S-Methyl-5'-thioinosine + Ammonia (R09660, EC 3.5.4.31). Catalysed by 5-methylthioadenosine/S-adenosylhomocysteine deaminase: JJ691_33930, JJ691_78570.
  1,2-Dihydroxy-5-(methylthio)pent-1-en-3-one => 3-(Methylthio)propanoate. 1,2-Dihydroxy-5-(methylthio)pent-1-en-3-one + Oxygen <=> 3-(Methylthio)propanoate + Formate + CO (R07363, EC 1.13.11.53). Catalysed by 1,2-dihydroxy-3-keto-5-methylthiopentene dioxygenase: JJ691_88790.
  L-Homocysteine => L-Methionine. S-Methyl-L-methionine + L-Homocysteine <=> 2 L-Methionine (R11063, EC 2.1.1.10). Catalysed by homocysteine S-methyltransferase: JJ691_03290.
  S-Inosyl-L-homocysteine => S-Adenosyl-L-homocysteine. S-Adenosyl-L-homocysteine + H2O <=> S-Inosyl-L-homocysteine + Ammonia (R00193, EC 3.5.4.28). Catalysed by 5-methylthioadenosine/S-adenosylhomocysteine deaminase: JJ691_33930, JJ691_78570.
  L-Homoserine => O-Acetyl-L-homoserine. Acetyl-CoA + L-Homoserine <=> CoA + O-Acetyl-L-homoserine (R01776, EC 2.3.1.31). Catalysed by homoserine O-acetyltransferase/O-succinyltransferase: metXA, metX.
  O-Acetyl-L-homoserine => L-Homocysteine. O-Acetyl-L-homoserine + Hydrogen sulfide <=> L-Homocysteine + Acetate (R01287, EC 2.5.1.49). Catalysed by O-acetylhomoserine (thiol)-lyase: metY_1, metY_2.
  O-Acetyl-L-homoserine => L-Homocysteine. O-Acetyl-L-homoserine + Thiosulfate + Thioredoxin + H+ <=> L-Homocysteine + Sulfite + Thioredoxin disulfide + Acetate (R02026). Catalysed by cystathionine gamma-synthase: metB_1; O-acetylhomoserine (thiol)-lyase: metY_1, metY_2.
  O-Acetyl-L-homoserine => L-Cystathionine. O-Acetyl-L-homoserine + L-Cysteine <=> L-Cystathionine + Acetate (R03217, EC 2.5.1.48). Catalysed by cystathionine gamma-synthase: metB_1.
  O-Succinyl-L-homoserine => 2-Oxobutanoate. O-Succinyl-L-homoserine + H2O <=> 2-Oxobutanoate + Succinate + Ammonia (R00999, EC 2.5.1.48). Catalysed by cystathionine gamma-synthase: metB_1.
  2-Oxobutanoate <=> (S)-2-Aminobutanoate. (S)-2-Aminobutanoate + 2-Oxoglutarate <=> 2-Oxobutanoate + L-Glutamate (R10991, EC 2.6.1.42). Catalysed by branched-chain amino acid aminotransferase: JJ691_11550, JJ691_27030, ilvE (JJ691_55390).
  (S)-2-Aminobutanoate => gamma-L-Glutamyl-L-2-aminobutyrate. ATP + L-Glutamate + (S)-2-Aminobutanoate <=> ADP + Orthophosphate + gamma-L-Glutamyl-L-2-aminobutyrate (R10993, EC 6.3.2.2). Catalysed by glutamate---cysteine ligase: gshA_3 (JJ691_43100).
  O-Succinyl-L-homoserine => L-Homocysteine. O-Succinyl-L-homoserine + Hydrogen sulfide <=> L-Homocysteine + Succinate (R01288, EC 2.5.1.48). Catalysed by cystathionine gamma-synthase: metB_1.
  L-Cysteine <=> Pyruvate. L-Cysteine + H2O <=> Hydrogen sulfide + Pyruvate + Ammonia (R00782, EC 4.4.1.1, 4.4.1.13, 4.4.1.28). Catalysed by cystathionine gamma-lyase: JJ691_92020; cysteine-S-conjugate beta-lyase: JJ691_07230, JJ691_09470; L-cysteine desulfidase: cysK_2.
  3-Sulfino-L-alanine => 3-Sulfinylpyruvate. 3-Sulfino-L-alanine + 2-Oxoglutarate <=> 3-Sulfinylpyruvate + L-Glutamate (R02619, EC 2.6.1.1). Catalysed by aspartate aminotransferase: JJ691_40670, JJ691_83810.
  Mercaptopyruvate => Pyruvate. Mercaptopyruvate + Thioredoxin <=> Hydrogen sulfide + Pyruvate + Thioredoxin disulfide (R03105, EC 2.8.1.2). Catalysed by thiosulfate/3-mercaptopyruvate sulfurtransferase: JJ691_80810, sseA (JJ691_96800).
  L-Cysteine <=> Mercaptopyruvate. L-Cysteine + 2-Oxoglutarate <=> Mercaptopyruvate + Glutamate (R00896, EC 2.6.1.1). Catalysed by aspartate aminotransferase: JJ691_40670, JJ691_83810.
  L-Cysteate <=> 3-Sulfopyruvate. L-Cysteate + 2-Oxoglutarate <=> 3-Sulfopyruvate + L-Glutamate (R02433, EC 2.6.1.1). Catalysed by aspartate aminotransferase: JJ691_40670, JJ691_83810.
  L-Cysteine <=> D-Cysteine (R00903, EC 5.1.1.10). Catalysed by amino-acid racemase: JJ691_91140.
  D-Cysteine => Pyruvate. D-Cysteine + H2O <=> Hydrogen sulfide + Ammonia + Pyruvate (R01874, EC 4.4.1.15). Catalysed by D-cysteine desulfhydrase: dcyD (JJ691_56180).
  L-Cystine => Thiocysteine. L-Cystine + H2O <=> Pyruvate + Ammonia + Thiocysteine (R02408, EC 4.4.1.1, 4.4.1.13). Catalysed by cystathionine gamma-lyase: JJ691_92020; cysteine-S-conjugate beta-lyase: JJ691_07230, JJ691_09470.
  L-Serine => Dehydroalanine. L-Serine <=> Dehydroalanine + H2O (R00590, EC 4.3.1.17). Catalysed by L-serine dehydratase: JJ691_88160.
  O-Phospho-L-serine <=> 3-Phosphonooxypyruvate. O-Phospho-L-serine + 2-Oxoglutarate <=> 3-Phosphonooxypyruvate + L-Glutamate (R04173, EC 2.6.1.52). Catalysed by phosphoserine aminotransferase: serC (JJ691_72010).
  3-Phosphonooxypyruvate <=> 3-Phospho-D-glycerate. 3-Phospho-D-glycerate + NAD+ <=> 3-Phosphonooxypyruvate + NADH + H+ (R01513, EC 1.1.1.95). Catalysed by D-3-phosphoglycerate dehydrogenase / 2-oxoglutarate reductase: JJ691_54800, serA_4 (JJ691_91820).
  O-Phospho-L-serine => L-Cysteine. O-Phospho-L-serine + Hydrogen sulfide <=> L-Cysteine + Orthophosphate (R07274, EC 2.5.1.47). Catalysed by cysteine synthase: cysK_2.
  O-Phospho-L-serine => S-Sulfo-L-cysteine. O-Phospho-L-serine + Thiosulfate <=> S-Sulfo-L-cysteine + Orthophosphate (R12092, EC 2.8.5.1). Catalysed by S-sulfo-L-cysteine synthase (3-phospho-L-serine-dependent): JJ691_65140.
  1-Aminocyclopropane-1-carboxylate => 2-Oxobutanoate. 1-Aminocyclopropane-1-carboxylate + H2O <=> 2-Oxobutanoate + Ammonia (R00997, EC 3.5.99.7). Catalysed by 1-aminocyclopropane-1-carboxylate deaminase: JJ691_98740.
  (2R)-3-Sulfolactate <=> 3-Sulfopyruvate. (2R)-3-Sulfolactate + NAD+ <=> 3-Sulfopyruvate + NADH + H+ (R07136, EC 1.1.1.37). Catalysed by malate dehydrogenase: JJ691_85600.

## Modules complete in this genome
  Cysteine biosynthesis, homocysteine + serine => cysteine (M00338)
  Methionine biosynthesis, aspartate => homoserine => methionine (M00017)
